# Cell wall organisation > sporopollenin > biosynthesis > transcriptional key regulator (MS188)

Organism: Brassica rapa
Source: MapMan bin assignment (PLAZA 5.0)

Genes assigned to this bin (2):
- BraA02t05997Z
- BraA10t43434Z

Identifier: 21.8.1.2
Parent bin: Cell wall organisation > sporopollenin > biosynthesis
